# Exopolysaccharide biosynthesis - Mesorhizobium opportunistum
KEGG pathway mop00543
Organism: Mesorhizobium opportunistum (Prokaryotes > Bacteria > Alphaproteobacteria > Mesorhizobium)
Projected from a reference pathway through KEGG orthologs, so not all of it need apply to this organism.
Class: Metabolism > Glycan biosynthesis and metabolism

[Genes]
* Mesop_4710: serine O-acetyltransferase [K00640; EC 2.3.1.30]
* Mesop_0252: Undecaprenyl-phosphate galactose phosphotransferase [K16566]
* Mesop_2957: Undecaprenyl-phosphate galactose phosphotransferase [K16566]
* Mesop_0233: glycosyl transferase family 2 [K16557; EC 2.4.-.-]
* Mesop_0234: glycosyltransferase, succinoglycan biosynthesis protein ExoL [K16558; EC 2.-.-.-]
* Mesop_0232: glycosyl transferase family 2 [K16556; EC 2.4.-.-]
* Mesop_0231: glycosyl transferase family 2 [K16555; EC 2.4.-.-]
* Mesop_0243: glycosyl transferase family 2 [K16564; EC 2.4.-.-]
* Mesop_6148: ExoV-like protein [K16563]
* Mesop_6151: galactosyltransferase protein [K25911]
* Mesop_6150: polysaccharide pyruvyl transferase [K25913]
